Pathway: One carbon pool by folate - Acinetobacter gyllenbergii
KEGG pathway agyl00670
Organism: Acinetobacter gyllenbergii (Prokaryotes > Bacteria > other Gammaproteobacteria > Acinetobacter)
The steps and any description are KEGG's general ones. This genome's genes are matched to them by orthology.
Class: Metabolism > Metabolism of cofactors and vitamins

Betaine biosynthesis, choline => betaine (module M00555, complete in this genome):
1. Choline => Betaine aldehyde. Choline + Acceptor <=> Betaine aldehyde + Reduced acceptor (R01025, EC 1.1.99.1). Catalysed by choline dehydrogenase: betA (FPL18_03240).
2. Betaine aldehyde => Betaine. Betaine aldehyde + NAD+ + H2O <=> Betaine + NADH + 2 H+ (R02565, EC 1.2.1.8). Catalysed by betaine-aldehyde dehydrogenase: betB (FPL18_03235), FPL18_13855. Alternatively: Betaine aldehyde + NADP+ + H2O <=> Betaine + NADPH + 2 H+ (R02566, EC 1.2.1.8). Catalysed by betaine-aldehyde dehydrogenase: betB, FPL18_13855.

C1-unit interconversion, prokaryotes (module M00140, partly present):
1. Tetrahydrofolate <=> 5,10-Methylenetetrahydrofolate. 5,10-Methylenetetrahydrofolate + Glycine + H2O <=> Tetrahydrofolate + L-Serine (R00945, EC 2.1.2.1). Catalysed by glycine hydroxymethyltransferase: FPL18_18410.
2. 5,10-Methylenetetrahydrofolate <=> 5,10-Methenyltetrahydrofolate. 5,10-Methylenetetrahydrofolate + NADP+ <=> 5,10-Methenyltetrahydrofolate + NADPH (R01220, EC 1.5.1.5). Catalysed by methylenetetrahydrofolate dehydrogenase (NADP+) / methenyltetrahydrofolate cyclohydrolase: folD (FPL18_11780).
3. 5,10-Methenyltetrahydrofolate <=> 10-Formyltetrahydrofolate. 5,10-Methenyltetrahydrofolate + H2O <=> 10-Formyltetrahydrofolate + H+ (R01655, EC 3.5.4.9). Catalysed by methylenetetrahydrofolate dehydrogenase (NADP+) / methenyltetrahydrofolate cyclohydrolase: folD.
4. 10-Formyltetrahydrofolate <=> Tetrahydrofolate. Reaction R00943. No gene is listed for this step.

Methionine degradation (module M00035, partly present):
1. L-Methionine => S-Adenosyl-L-methionine. Orthophosphate + Diphosphate + S-Adenosyl-L-methionine <=> ATP + L-Methionine + H2O (R00177, EC 2.5.1.6). Catalysed by S-adenosylmethionine synthetase: FPL18_14770.
2. S-Adenosyl-L-methionine => S-Adenosyl-L-homocysteine. S-Adenosyl-L-methionine + DNA cytosine <=> S-Adenosyl-L-homocysteine + 5-Methylcytosine in DNA (R04858, EC 2.1.1.37). Catalysed by DNA (cytosine-5)-methyltransferase 1: FPL18_03875, FPL18_07865.
3. S-Adenosyl-L-homocysteine => L-Homocysteine. S-Adenosyl-L-homocysteine + H2O <=> Adenosine + L-Homocysteine (R00192, EC 3.13.2.1). Catalysed by adenosylhomocysteinase: FPL18_00485.
4. L-Serine + L-Homocysteine => L-Cystathionine. Reaction R01290. No gene is listed for this step.

Further reactions:
* 5-Methyltetrahydrofolate <=> Tetrahydrofolate. 5-Methyltetrahydrofolate + L-Homocysteine <=> Tetrahydrofolate + L-Methionine (R00946, EC 2.1.1.13). Catalysed by 5-methyltetrahydrofolate--homocysteine methyltransferase: metH (FPL18_01020).
* 5,10-Methylenetetrahydrofolate <=> Dihydrofolate. dUMP + 5,10-Methylenetetrahydrofolate <=> Dihydrofolate + dTMP (R02101, EC 2.1.1.45). Catalysed by thymidylate synthase: thyA (FPL18_04410).
* Dihydrofolate <=> Tetrahydrofolate. Tetrahydrofolate + NAD+ <=> Dihydrofolate + NADH + H+ (R00936, EC 1.5.1.3). Catalysed by dihydrofolate reductase: FPL18_04415.
* Dihydrofolate <=> Tetrahydrofolate. Tetrahydrofolate + NADP+ <=> Dihydrofolate + NADPH + H+ (R00939, EC 1.5.1.3). Catalysed by dihydrofolate reductase: FPL18_04415.
* 5,10-Methylenetetrahydrofolate => 5-Methyltetrahydrofolate. 5-Methyltetrahydrofolate + NAD+ <=> 5,10-Methylenetetrahydrofolate + NADH + H+ (R07168, EC 1.5.1.54). Catalysed by methylenetetrahydrofolate reductase (NADH): metF (FPL18_00490).
* Folinic acid => 5,10-Methenyltetrahydrofolate. ATP + Folinic acid + H+ <=> ADP + Orthophosphate + 5,10-Methenyltetrahydrofolate (R02301, EC 6.3.3.2). Catalysed by 5-formyltetrahydrofolate cyclo-ligase: FPL18_12335.
* 5,10-Methenyltetrahydrofolate => Tetrahydrofolate. 5'-Phosphoribosylglycinamide + 5,10-Methenyltetrahydrofolate + H2O <=> 5'-Phosphoribosyl-N-formylglycinamide + Tetrahydrofolate (R04326, EC 2.1.2.2). Catalysed by phosphoribosylglycinamide formyltransferase 1: FPL18_00865.
* 10-Formyltetrahydrofolate => Tetrahydrofolate. 10-Formyltetrahydrofolate + H2O <=> Formate + Tetrahydrofolate (R00944, EC 3.5.1.10). Catalysed by formyltetrahydrofolate deformylase: purU (FPL18_04450).
* 10-Formyltetrahydrofolate <=> Tetrahydrofolate. 10-Formyltetrahydrofolate + 5'-Phosphoribosylglycinamide <=> Tetrahydrofolate + 5'-Phosphoribosyl-N-formylglycinamide (R04325, EC 2.1.2.2). Catalysed by phosphoribosylglycinamide formyltransferase 1: FPL18_00865.
* 10-Formyltetrahydrofolate <=> Tetrahydrofolate. 10-Formyltetrahydrofolate + 1-(5'-Phosphoribosyl)-5-amino-4-imidazolecarboxamide <=> Tetrahydrofolate + 1-(5'-Phosphoribosyl)-5-formamido-4-imidazolecarboxamide (R04560, EC 2.1.2.3). Catalysed by phosphoribosylaminoimidazolecarboxamide formyltransferase / IMP cyclohydrolase: purH (FPL18_00435).
* Folate => Tetrahydrofolate. Tetrahydrofolate + 2 NAD+ <=> Folate + 2 NADH + 2 H+ (R00937, EC 1.5.1.3). Catalysed by dihydrofolate reductase: FPL18_04415.
* Folate => Tetrahydrofolate. Tetrahydrofolate + 2 NADP+ <=> Folate + 2 NADPH + 2 H+ (R00940, EC 1.5.1.3). Catalysed by dihydrofolate reductase: FPL18_04415.
* Folate <=> Dihydrofolate. Dihydrofolate + NAD+ <=> Folate + NADH + H+ (R02235, EC 1.5.1.3). Catalysed by dihydrofolate reductase: FPL18_04415.
* Folate <=> Dihydrofolate. Dihydrofolate + NADP+ <=> Folate + NADPH + H+ (R02236, EC 1.5.1.3). Catalysed by dihydrofolate reductase: FPL18_04415.

Other genes on the map:
* lpdA (FPL18_11445): dihydrolipoyl dehydrogenase [K00382; EC 1.8.1.4]
* gcvH (FPL18_14890): glycine cleavage system protein GcvH [K02437]

Modules complete in this genome:
* Tetrahydrofolate biosynthesis, GTP => THF (M00126)
* Betaine biosynthesis, choline => betaine (M00555)
